KDO(2)-lipid A biosynthesis in Devosia crocina

Class: Glycolipid biosynthesis. Proteins placed by automatic annotation (unreviewed entries).

Other members. Genes: acpP (SAMN05216456_2115, A0A1I7NKY2)
